Tetrahydrofolate biosynthesis I

Organism: Helianthus annuus
Source: Plant Reactome R-HAN-1119265; GO: tetrahydrofolate biosynthetic process (GO:0046654)

Inferred computationally, by protein orthology, from the curated rice pathway; names of forms and residue numbers follow that pathway's proteins.

Parent pathway: Cofactor biosyntheses

Steps, following the curated links (steps without a link are placed after those that make their inputs):

Reaction 1: dihydroneopterin aldolase
Equation: dihydroneopterin → glycolaldehyde + 6-hydroxymethyl-dihydropterin
Location: cytosol
Catalysed by: Homologues of dihydroneopterin aldolase (LOC_OS08G44210.1), dihydroneopterin aldolase activity (EC 4.1.2.25)
Where:
  dihydroneopterin = 7,8-dihydroneopterin
  Homologues of dihydroneopterin aldolase (LOC_OS08G44210.1) = any of LOC110940628, LOC110898218
Leads to: step 2

Reaction 2: 2-amino-4-hydroxy-6-hydroxymethyldihydropteridine pyrophosphokinase
Equation: 6-hydroxymethyl-dihydropterin + ATP → 2-amino-4-hydroxy-6-hydroxymethyl-7,8-dihydropteridine diphosphate + AMP
Location: cytosol
Catalysed by: Homologues of folic acid synthesis protein (LOC_OS07G42632.1), 2-amino-4-hydroxy-6-hydroxymethyldihydropteridine diphosphokinase activity (EC 2.7.6.3)
Where:
  2-amino-4-hydroxy-6-hydroxymethyl-7,8-dihydropteridine diphosphate = (2-amino-4-hydroxy-7,8-dihydropteridin-6-yl)methyl trihydrogen diphosphate
  Homologues of folic acid synthesis protein (LOC_OS07G42632.1) = any of LOC110930934, HanXRQr2_Chr04g0182511, LOC110895339
Leads to: step 3

Reaction 3: Dihydropteroate synthase
Equation: ABENZ + 2-amino-4-hydroxy-6-hydroxymethyl-7,8-dihydropteridine diphosphate → 7,8-dihydropteroate + PPi
Location: cytosol
Catalysed by: dihydropteroate synthase, dihydropteroate synthase activity (EC 2.5.1.15)
Where:
  ABENZ = 4-aminobenzoic acid
  7,8-dihydropteroate = 7,8-dihydropteroic acid
  dihydropteroate synthase = any of Homologues of folic acid synthesis protein (LOC_OS07G42632.1), Homologues of vacuolar protein-sorting protein bro1 (LOC_OS10G35250.1)
  Homologues of vacuolar protein-sorting protein bro1 (LOC_OS10G35250.1) = any of LOC110895544, LOC110922173

Reaction 4: dihydrofolate reductase
Equation: DHF + NADPH + H+ → NADP+ + THF
Location: cytosol
Catalysed by: LOC110912216, dihydrofolate reductase activity (EC 1.5.1.3)
Where:
  DHF = dihydrofolate(2-)
  THF = (6S)-5,6,7,8-tetrahydrofolate(2-)
Leads on, in another pathway, to: folylpolyglutamate synthetase (in Folate polyglutamylation I); tetrahydrofolate synthase (in Tetrahydrofolate biosynthesis II); Glycine hydroxymethyltransferase (in Glycine biosynthesis I); Glycine hydroxymethyltransferase II (in Folate polyglutamylation I)

Reaction 5: phosphoribosylglycinamide formyltransferase
Equation: 10-formyl-THF + PRGA → N-Formyl-GAR + THF
Location: cytosol
Catalysed by: LOC110895252, phosphoribosylglycinamide formyltransferase activity (EC 2.1.2.2)
Where:
  10-formyl-THF = 10-formyltetrahydrofolate(2-)
  PRGA = N(1)-(5-phospho-beta-D-ribosyl)glycinamide(1-)
  N-Formyl-GAR = N(2)-formyl-N(1)-(5-phospho-beta-D-ribosyl)glycinamide(2-)

Members (9): HanXRQr2_Chr04g0182511, LOC110895252, LOC110895339, LOC110895544, LOC110898218, LOC110912216, LOC110922173, LOC110930934, LOC110940628